Synechococcus sp. CC9902

Carbohydrate-active enzymes of this genome, by CAZy family (locus or protein name [GenBank protein]).
Taxonomy ID: 316279
Lineage: cellular organisms; Bacteria; Bacillati; Cyanobacteriota/Melainabacteria group; Cyanobacteriota; Cyanophyceae; Synechococcales; Synechococcaceae; Synechococcus; unclassified Synechococcus
Glycoside Hydrolases (GH) in 15 proteins; GlycosylTransferases (GT) in 46 proteins; Carbohydrate Esterases (CE) in 2 proteins; Carbohydrate-Binding Modules (CBM) in 4 proteins

GH3 (1): Syncc9902_0340 [ABB25312.1]
GH13 (3): Syncc9902_1834 [ABB26791.1]; Syncc9902_1837 [ABB26794.1]; Syncc9902_2243 [ABB27201.1]
GH23 (1): Syncc9902_2068 [ABB27026.1]
GH38 (1): Syncc9902_2083 [ABB27041.1]
GH57 (1): Syncc9902_0726 [ABB25694.1]
GH77 (1): Syncc9902_1375 [ABB26339.1]
GH100 (1): Syncc9902_1847 [ABB26804.1]
GH104 (2): Syncc9902_0937 [ABB25903.1]; Syncc9902_1047 [ABB26011.1]
GH116 (1): Syncc9902_1489 [ABB26447.1]
GHnc (1): Syncc9902_0858 [ABB25824.1]
GT2 (9): Syncc9902_0057 [ABB25032.1]; Syncc9902_0083 [ABB25058.1]; Syncc9902_0192 [ABB25167.1]; Syncc9902_0339 [ABB25311.1]; Syncc9902_0638 [ABB25606.1]; Syncc9902_0883 [ABB25849.1]; Syncc9902_0991 [ABB25957.1]; Syncc9902_1248 [ABB26212.1]; Syncc9902_1989 [ABB26947.1]
GT4 (17): Syncc9902_0048 [ABB25023.1]; Syncc9902_0105 [ABB25080.1]; Syncc9902_0109 [ABB25084.1]; Syncc9902_0111 [ABB25086.1]; Syncc9902_0197 [ABB25172.1]; Syncc9902_0199 [ABB25174.1]; Syncc9902_0200 [ABB25175.1]; Syncc9902_0201 [ABB25176.1]; Syncc9902_0202 [ABB25177.1]; Syncc9902_0219 [ABB25194.1]; Syncc9902_0654 [ABB25622.1]; Syncc9902_1367 [ABB26331.1]; Syncc9902_1553 [ABB26511.1]; Syncc9902_1779 [ABB26736.1]; Syncc9902_2315 [ABB27273.1]; Syncc9902_0119 [ABB25094.1]; Syncc9902_0122 [ABB25097.1]
GT4+GT2 (1): Syncc9902_0633 [ABB25601.1]
GT5 (1): Syncc9902_1331 [ABB26295.1]
GT9 (1): Syncc9902_1743 [ABB26700.1]
GT19 (1): Syncc9902_0558 [ABB25526.1]
GT20 (1): Syncc9902_1079 [ABB26043.1]
GT26 (1): Syncc9902_0265 [ABB25238.1]
GT28 (1): Syncc9902_2147 [ABB27105.1]
GT35 (1): Syncc9902_0182 [ABB25157.1]
GT41 (2): Syncc9902_0113 [ABB25088.1]; Syncc9902_0114 [ABB25089.1]
GT51 (2): Syncc9902_1259 [ABB26223.1]; Syncc9902_1574 [ABB26532.1]
GT81 (1): Syncc9902_2244 [ABB27202.1]
GT83 (1): Syncc9902_1778 [ABB26735.1]
GT107+GT107 (1): Syncc9902_0463 [ABB25431.1]
GT119 (2): Syncc9902_1928 [ABB26885.1]; Syncc9902_0474 [ABB25442.1]
GT121 (1): Syncc9902_2065 [ABB27023.1]
GTnc (1): Syncc9902_0422 [ABB25392.1]
CE9 (1): Syncc9902_2104 [ABB27062.1]
CE11 (1): Syncc9902_0555 [ABB25523.1]
CBM48+GH13 (2): Syncc9902_0577 [ABB25545.1]; Syncc9902_0919 [ABB25885.1]
CBM50 (1): Syncc9902_1148 [ABB26112.1]
CBM50+CBM50+CBM50 (1): Syncc9902_1839 [ABB26796.1]